EMBL GEMs Desulfococcus multivorans DSM 2059: Folate biosynthesis
Organism: Desulfococcus multivorans DSM 2059
3 reactions and 2 genes.
The model file names no subsystems; reactions are grouped by the subsystem or pathway that their identifiers have in BiGG, VMH, KEGG or MetaCyc, so a group may be only a fragment of its pathway.

reaction | equation | compartment | EC | gene rule | PMID
DHNPA_1: Dihydroneopterin aldolase | Dihydroneopterin => Glycolaldehyde + 2 Amino 4 hydroxy 6 hydroxymethyl 7 8 dihydropteridine | cytosol | - | WP_020875123.1 | -
DHPS: Dihydropteroate synthase | 4-Aminobenzoate + 2 Amino 4 hydroxy 6 hydroxymethyl 7 8 dihydropteridine => Dihydropteroate + H2O | cytosol | - | WP_020878344.1 | -
PABB | Chorismate + Ammonium => 4-amino-4-deoxychorismate + H2O | cytosol | 2.6.1.85 | - | -

Genes: WP_020875123.1, WP_020878344.1